Clusters of the STRING functional association network
Organism: Malus domestica

NADH dehydrogenase-like complex, subunit S, and Fasciclin-like arabinogalactan protein 15/16/17/18: DVH24_040069, DVH24_019319, DVH24_005220, DVH24_008246, DVH24_014516
Response to UV-A, and Light-harvesting complex: DVH24_001712, DVH24_004405, DVH24_009291, DVH24_008460, DVH24_035824
Alkane catabolic process, and Protein HHL1-like: DVH24_019181, DVH24_040977, DVH24_034937, DVH24_036742, DVH24_015302
Mixed, incl. Protein RETICULATA-related, and Pyruvate phosphate dikinase, AMP/ATP-binding: DVH24_031138, DVH24_012044, DVH24_033670, DVH24_019748, DVH24_042782, DVH24_039971, DVH24_040877, DVH24_004841, DVH24_036375, DVH24_005780, DVH24_028700, DVH24_028685, DVH24_037611, DVH24_028682, DVH24_006046, DVH24_042336, DVH24_000031, DVH24_032696, DVH24_033475, DVH24_035487, DVH24_016176, DVH24_014151, DVH24_024511, DVH24_007937, DVH24_010474, DVH24_000881, DVH24_001305, DVH24_014950, DVH24_003872, DVH24_038982, DVH24_014553, DVH24_022872, DVH24_016873
Mixed, incl. Protein RETICULATA-related, and Pyruvate phosphate dikinase, AMP/ATP-binding: DVH24_031138, DVH24_033670, DVH24_019748, DVH24_039971, DVH24_040877, DVH24_004841, DVH24_036375, DVH24_005780, DVH24_028700, DVH24_006046, DVH24_042336, DVH24_032696, DVH24_033475, DVH24_035487, DVH24_014151, DVH24_024511, DVH24_007937, DVH24_010474, DVH24_000881, DVH24_001305, DVH24_014950, DVH24_003872, DVH24_038982, DVH24_014553, DVH24_022872, DVH24_016873
Mixed, incl. Protein RETICULATA-related, and PGR5-like protein 1: DVH24_031138, DVH24_039971, DVH24_036375, DVH24_028700, DVH24_006046, DVH24_042336, DVH24_032696, DVH24_035487, DVH24_014151, DVH24_007937, DVH24_010474, DVH24_001305, DVH24_014950, DVH24_003872, DVH24_014553, DVH24_016873
Mixed, incl. Digalactosyldiacylglycerol synthase 1/2, and PGR5-like protein 1: DVH24_031138, DVH24_006046, DVH24_035487, DVH24_014151, DVH24_007937, DVH24_014553
Protein RETICULATA-related, and PGR5-like protein 1: DVH24_039971, DVH24_036375, DVH24_042336, DVH24_001305, DVH24_003872, DVH24_016873
Pyruvate phosphate dikinase, AMP/ATP-binding, and Protein RETICULATA-related: DVH24_005780, DVH24_033475, DVH24_024511, DVH24_000881, DVH24_038982, DVH24_022872
Mixed, incl. Low psii accumulation1 / Rep27, and Glutaredoxin, eukaryotic/virial: DVH24_012044, DVH24_042782, DVH24_028685, DVH24_028682, DVH24_000031, DVH24_016176
Mixed, incl. Xyloglucan fucosyltransferase, and PLATZ transcription factor: DVH24_007210, DVH24_040670, DVH24_004751, DVH24_005805, DVH24_035440, DVH24_035439, DVH24_035441
Mixed, incl. Protein targeting to chloroplast, and Tic22-like: DVH24_007356, DVH24_012448, DVH24_012201, DVH24_029888, DVH24_040505, DVH24_001973, DVH24_004497, DVH24_036246, DVH24_027115, DVH24_027245, DVH24_041706, DVH24_041937, DVH24_032939, DVH24_009528, DVH24_028546, DVH24_034358, DVH24_034508, DVH24_000281, DVH24_000451, DVH24_020181, DVH24_000620, DVH24_021011, DVH24_020734, DVH24_016195, DVH24_013609, DVH24_024820, DVH24_024779, DVH24_008076, DVH24_008077, DVH24_009947, DVH24_000833, DVH24_021707, DVH24_026839, DVH24_002668, DVH24_002815, DVH24_014844, DVH24_014904, DVH24_038603, DVH24_038181, DVH24_038405, DVH24_017721, DVH24_025745, DVH24_025702, DVH24_025783, DVH24_022491, DVH24_022529
Mixed, incl. Protein targeting to chloroplast, and Tic22-like: DVH24_012448, DVH24_012201, DVH24_029888, DVH24_001973, DVH24_004497, DVH24_036246, DVH24_027245, DVH24_041706, DVH24_041937, DVH24_032939, DVH24_009528, DVH24_028546, DVH24_034358, DVH24_034508, DVH24_000451, DVH24_020181, DVH24_000620, DVH24_021011, DVH24_020734, DVH24_013609, DVH24_024820, DVH24_024779, DVH24_008076, DVH24_008077, DVH24_009947, DVH24_000833, DVH24_021707, DVH24_026839, DVH24_002668, DVH24_014844, DVH24_014904, DVH24_038603, DVH24_038405, DVH24_017721, DVH24_025745, DVH24_022491, DVH24_022529
Mixed, incl. Tic22-like, and Translocase of chloroplast Toc86/159: DVH24_012448, DVH24_036246, DVH24_027245, DVH24_041706, DVH24_032939, DVH24_028546, DVH24_034358, DVH24_034508, DVH24_020181, DVH24_000620, DVH24_021011, DVH24_020734, DVH24_024820, DVH24_024779, DVH24_008076, DVH24_008077, DVH24_009947, DVH24_000833, DVH24_021707, DVH24_002668, DVH24_014844, DVH24_014904, DVH24_038603, DVH24_038405, DVH24_017721, DVH24_025745, DVH24_022491, DVH24_022529
Mixed, incl. Translocase of chloroplast Toc86/159, and Protein import into chloroplast stroma: DVH24_012448, DVH24_036246, DVH24_027245, DVH24_041706, DVH24_032939, DVH24_034358, DVH24_034508, DVH24_020181, DVH24_000620, DVH24_021011, DVH24_020734, DVH24_024779, DVH24_008076, DVH24_008077, DVH24_009947, DVH24_021707, DVH24_002668, DVH24_014844, DVH24_038603, DVH24_038405, DVH24_017721, DVH24_025745
Protein import into chloroplast stroma, and Plastid intermembrane space: DVH24_012448, DVH24_036246, DVH24_027245, DVH24_041706, DVH24_032939, DVH24_034508, DVH24_020181, DVH24_000620, DVH24_021011, DVH24_020734, DVH24_009947, DVH24_021707, DVH24_002668, DVH24_014844, DVH24_038603, DVH24_038405, DVH24_025745
Protein import into chloroplast stroma, and Plastid intermembrane space: DVH24_012448, DVH24_027245, DVH24_041706, DVH24_032939, DVH24_021011, DVH24_020734, DVH24_021707, DVH24_002668, DVH24_014844, DVH24_038603, DVH24_038405, DVH24_025745
Chloroplast envelope protein translocase, IAP75, and Translocase of chloroplast Toc86/159: DVH24_027245, DVH24_032939, DVH24_002668, DVH24_014844, DVH24_038603
Mixed, incl. POTRA domain, and Translocation and assembly module TamB: DVH24_012201, DVH24_001973, DVH24_041937, DVH24_000451, DVH24_013609
Outer envelope pore protein 37-like, and Outer envelope membrane protein 7-like: DVH24_007356, DVH24_040505, DVH24_027115, DVH24_000281, DVH24_016195, DVH24_002815
CCB3/YggT, and Alanine racemase, N-terminal: DVH24_027623, DVH24_018873, DVH24_018872, DVH24_012713, DVH24_040220, DVH24_003665, DVH24_016940, DVH24_020517, DVH24_011745, DVH24_004073, DVH24_004110
CCB3/YggT, and Alanine racemase, N-terminal: DVH24_027623, DVH24_040220, DVH24_020517, DVH24_011745, DVH24_004073, DVH24_004110
Protein C2-DOMAIN ABA-RELATED, and Regulation of leaf development: DVH24_030003, DVH24_019167, DVH24_023423, DVH24_039332, DVH24_035352
Mixed, incl. Protein arginylation, and E3 ubiquitin ligase UBR4-like: DVH24_028079, DVH24_028440, DVH24_012241, DVH24_039737, DVH24_034137, DVH24_023657, DVH24_005007, DVH24_041959, DVH24_042196, DVH24_006855, DVH24_032070, DVH24_020998, DVH24_013624, DVH24_024329, DVH24_008621, DVH24_021593, DVH24_022958
Mixed, incl. E3 ubiquitin ligase UBR4-like, and Domain of unknown function DUF4110: DVH24_028440, DVH24_012241, DVH24_039737, DVH24_034137, DVH24_041959, DVH24_042196, DVH24_006855, DVH24_032070, DVH24_020998, DVH24_013624, DVH24_008621, DVH24_021593
Synthesis of Lipoxins (LX), and E3 ubiquitin ligase UBR4-like: DVH24_012241, DVH24_034137, DVH24_006855, DVH24_032070, DVH24_020998
Protein arginylation, and Protein oxidation: DVH24_028079, DVH24_023657, DVH24_005007, DVH24_024329, DVH24_022958
Mixed, incl. Positive regulation of isoprenoid metabolic process, and PHR1-like: ALF3, DVH24_028441, DVH24_027383, DVH24_031117, DVH24_027974, DVH24_031140, DVH24_037145, DVH24_012378, DVH24_029091, DVH24_029171, DVH24_029284, DVH24_019525, DVH24_001797, DVH24_001779, DVH24_036138, DVH24_005107, DVH24_036302, DVH24_042059, DVH24_016956, DVH24_006077, DVH24_006044, DVH24_000254, DVH24_031877, DVH24_032539, DVH24_033074, DVH24_020826, DVH24_024113, DVH24_024252, DVH24_024493, DVH24_024512, DVH24_024522, DVH24_024519, DVH24_024507, DVH24_024526, DVH24_024345, DVH24_011733, DVH24_010477, DVH24_037799, DVH24_001568, DVH24_014754, DVH24_038064, DVH24_003800, DVH24_038545, DVH24_017931, DVH24_017800, DVH24_025906, DVH24_018053, DVH24_026404, DVH24_006489, DVH24_023002, DVH24_022791, DVH24_022920
Mixed, incl. Positive regulation of isoprenoid metabolic process, and PHR1-like: ALF3, DVH24_028441, DVH24_027383, DVH24_031117, DVH24_027974, DVH24_031140, DVH24_012378, DVH24_029091, DVH24_029171, DVH24_029284, DVH24_019525, DVH24_001797, DVH24_001779, DVH24_036138, DVH24_005107, DVH24_042059, DVH24_016956, DVH24_006077, DVH24_006044, DVH24_000254, DVH24_032539, DVH24_033074, DVH24_020826, DVH24_024113, DVH24_024252, DVH24_024493, DVH24_024512, DVH24_024522, DVH24_024519, DVH24_024507, DVH24_024526, DVH24_024345, DVH24_011733, DVH24_010477, DVH24_001568, DVH24_014754, DVH24_038064, DVH24_003800, DVH24_038545, DVH24_017931, DVH24_017800, DVH24_025906, DVH24_026404, DVH24_006489, DVH24_023002, DVH24_022791, DVH24_022920
Mixed, incl. Positive regulation of isoprenoid metabolic process, and Alfin1-like, PHD finger: ALF3, DVH24_028441, DVH24_027383, DVH24_031117, DVH24_031140, DVH24_012378, DVH24_029091, DVH24_029171, DVH24_029284, DVH24_019525, DVH24_001797, DVH24_001779, DVH24_042059, DVH24_006077, DVH24_006044, DVH24_000254, DVH24_033074, DVH24_020826, DVH24_024113, DVH24_024252, DVH24_024512, DVH24_024522, DVH24_024519, DVH24_024507, DVH24_024526, DVH24_024345, DVH24_001568, DVH24_038064, DVH24_003800, DVH24_038545, DVH24_017931, DVH24_017800, DVH24_025906, DVH24_026404, DVH24_006489, DVH24_023002, DVH24_022791
Mixed, incl. Positive regulation of isoprenoid metabolic process, and Alfin1-like, PHD finger: ALF3, DVH24_028441, DVH24_027383, DVH24_031117, DVH24_031140, DVH24_012378, DVH24_029091, DVH24_029171, DVH24_029284, DVH24_019525, DVH24_001779, DVH24_042059, DVH24_006077, DVH24_000254, DVH24_033074, DVH24_020826, DVH24_024113, DVH24_024252, DVH24_024512, DVH24_024522, DVH24_024519, DVH24_024507, DVH24_024526, DVH24_024345, DVH24_001568, DVH24_038064, DVH24_038545, DVH24_017931, DVH24_017800, DVH24_025906, DVH24_023002, DVH24_022791
Mixed, incl. Positive regulation of isoprenoid metabolic process, and ACT domain-containing protein ACR1-12: ALF3, DVH24_028441, DVH24_027383, DVH24_031117, DVH24_031140, DVH24_012378, DVH24_029091, DVH24_029171, DVH24_029284, DVH24_019525, DVH24_042059, DVH24_006077, DVH24_000254, DVH24_020826, DVH24_024113, DVH24_024512, DVH24_024522, DVH24_024519, DVH24_024507, DVH24_024526, DVH24_024345, DVH24_001568, DVH24_038064, DVH24_017931, DVH24_017800, DVH24_025906, DVH24_022791
Mixed, incl. Positive regulation of isoprenoid metabolic process, and Negative regulation of abscisic acid-activated signaling pathway: ALF3, DVH24_027383, DVH24_031117, DVH24_031140, DVH24_012378, DVH24_029171, DVH24_019525, DVH24_000254, DVH24_020826, DVH24_024512, DVH24_024522, DVH24_024519, DVH24_024507, DVH24_024526, DVH24_001568, DVH24_038064, DVH24_017931, DVH24_017800, DVH24_022791
Mixed, incl. Positive regulation of isoprenoid metabolic process, and Negative regulation of abscisic acid-activated signaling pathway: ALF3, DVH24_027383, DVH24_031117, DVH24_029171, DVH24_019525, DVH24_000254, DVH24_020826, DVH24_024512, DVH24_024519, DVH24_024507, DVH24_017931, DVH24_017800, DVH24_022791
Mixed, incl. Positive regulation of isoprenoid metabolic process, and Alfin1-like, PHD finger: ALF3, DVH24_027383, DVH24_031117, DVH24_029171, DVH24_020826, DVH24_024512, DVH24_022791
Mixed, incl. 2-C-methyl-D-erythritol 2,4-cyclodiphosphate synthase, and PHR1-like: DVH24_027974, DVH24_005107, DVH24_032539, DVH24_024493, DVH24_011733, DVH24_010477, DVH24_022920
Mixed, incl. Phospholipase A1 PLIP1/2/3, chloroplastic, and Response to carbon starvation: DVH24_037145, DVH24_036302, DVH24_031877, DVH24_037799, DVH24_018053
Mixed, incl. RING finger protein Unkempt-like, and Phospholipase A1 PLIP1/2/3, chloroplastic: DVH24_040420, DVH24_041633, DVH24_027202, DVH24_027352, DVH24_009085, DVH24_011651, DVH24_038471, DVH24_002581, DVH24_006333, DVH24_022939
Phospholipase A1 PLIP1/2/3, chloroplastic, and RING finger protein Unkempt-like: DVH24_027352, DVH24_038471, DVH24_002581, DVH24_006333, DVH24_022939
Mixed, incl. Protein of unknown function DUF3527, and Vps72/YL1, C-terminal: DVH24_027628, DVH24_019898, DVH24_019897, DVH24_040360, DVH24_035111, DVH24_040147, DVH24_000610
